A KEGG organism pathway
Organism: Flavobacterium covae (Prokaryotes > Bacteria > Bacteroidota > Flavobacterium)
Genes are placed on KEGG's reference pathway by orthology. The organism may not use every step.

Reactions
  1-Acyl-sn-glycerol 3-phosphate => Phosphatidate. Phosphatidate + CoA <=> 1-Acyl-sn-glycerol 3-phosphate + Acyl-CoA (R02241, EC 2.3.1.51). Catalysed by 1-acyl-sn-glycerol-3-phosphate acyltransferase: AWN65_13060, AWN65_13145.
  Glycerol => sn-Glycerol 3-phosphate. ATP + Glycerol <=> ADP + sn-Glycerol 3-phosphate (R00847, EC 2.7.1.30). Catalysed by glycerol kinase: glpK (AWN65_07270).
  1,2-Diacyl-sn-glycerol => Phosphatidate. ATP + 1,2-Diacyl-sn-glycerol <=> ADP + Phosphatidate (R02240, EC 2.7.1.107). Catalysed by diacylglycerol kinase (ATP): AWN65_04015.
  D-Glyceraldehyde <=> D-Glycerate. D-Glyceraldehyde + NAD+ + H2O <=> D-Glycerate + NADH + H+ (R01752, EC 1.2.1.3). Catalysed by aldehyde dehydrogenase (NAD+): AWN65_06195.

Name of this pathway: Glycerolipid metabolism - Flavobacterium covae
KEGG pathway fcv00561
Class: Metabolism > Lipid metabolism
